Lipopolysaccharide biosynthesis - Hymenobacter oligotrophus
KEGG pathway hyh00540
Organism: Hymenobacter oligotrophus (Prokaryotes > Bacteria > Bacteroidota > Hymenobacter)
Projected from a reference pathway through KEGG orthologs, so not all of it need apply to this organism.
Class: Metabolism > Glycan biosynthesis and metabolism

Lipopolysaccharide (LPS) is the major component of the outer membrane of Gram-negative bacteria consisting of three domains: a hydrophobic anchor called lipid A, a non-repeating core oligosaccharide (OS) and a repetitive glycan polymer called O-antigen or O-polysaccharide (O-PS). The enzymes for the biosynthesis of lipid A are well conserved among Gram-negative bacterial species. The core OS connecting lipid A with O-antigen is divided into inner and outer parts. Five core types, K-12 and R1-R4, are identified in Escherichia coli, with the common inner part composed of Kdo (ketodeoxyoctulosonic acid) and Hep (heptose) residues and the outer part made of various sugar residues. O-antigen is the most variable part used for serotyping of pathogenic Escherichia coli, where about 170 types are known. All three domains are involved in toxicity, pathogenicity, antimicrobial resistance and other activities.

## KDO2-lipid A biosynthesis, Raetz pathway, LpxL-LpxM type (module M00060, partly present)
(1) UDP-N-acetyl-alpha-D-glucosamine => UDP-3-O-(3-hydroxytetradecanoyl)-N-acetylglucosamine. (3R)-3-Hydroxytetradecanoyl-[acyl-carrier protein] + UDP-N-acetyl-alpha-D-glucosamine <=> Acyl-carrier protein + UDP-3-O-(3-hydroxytetradecanoyl)-N-acetylglucosamine (R04567, EC 2.3.1.129). Catalysed by UDP-N-acetylglucosamine acyltransferase: D3Y59_05380.
(2) UDP-3-O-(3-hydroxytetradecanoyl)-N-acetylglucosamine => UDP-3-O-(3-hydroxytetradecanoyl)-D-glucosamine. UDP-3-O-(3-hydroxytetradecanoyl)-N-acetylglucosamine + H2O <=> UDP-3-O-(3-hydroxytetradecanoyl)-D-glucosamine + Acetate (R04587, EC 3.5.1.108). Catalysed by UDP-3-O-[3-hydroxymyristoyl] N-acetylglucosamine deacetylase / 3-hydroxyacyl-[acyl-carrier-protein] dehydratase: D3Y59_05375.
(3) UDP-3-O-(3-hydroxytetradecanoyl)-D-glucosamine => UDP-2,3-bis(3-hydroxytetradecanoyl)glucosamine. UDP-3-O-(3-hydroxytetradecanoyl)-D-glucosamine + (3R)-3-Hydroxytetradecanoyl-[acyl-carrier protein] <=> UDP-2,3-bis(3-hydroxytetradecanoyl)glucosamine + Acyl-carrier protein (R04550, EC 2.3.1.191). Catalysed by UDP-3-O-[3-hydroxymyristoyl] glucosamine N-acyltransferase: lpxD (D3Y59_05370).
(4) UDP-2,3-bis(3-hydroxytetradecanoyl)glucosamine => Lipid X. UDP-2,3-bis(3-hydroxytetradecanoyl)glucosamine + H2O <=> UMP + Lipid X (R04549, EC 3.6.1.54). Catalysed by UDP-2,3-diacylglucosamine hydrolase: D3Y59_16985.
(5) UDP-2,3-bis(3-hydroxytetradecanoyl)glucosamine + Lipid X => Lipid A disaccharide. UDP-2,3-bis(3-hydroxytetradecanoyl)glucosamine + Lipid X <=> UDP + Lipid A disaccharide (R04606, EC 2.4.1.182). Catalysed by lipid-A-disaccharide synthase: D3Y59_01095.
(6) Lipid A disaccharide => 2,3,2'3'-Tetrakis(3-hydroxytetradecanoyl)-D-glucosaminyl-1,6-beta-D-glucosamine 1,4'-bisphosphate. ATP + Lipid A disaccharide <=> ADP + 2,3,2'3'-Tetrakis(3-hydroxytetradecanoyl)-D-glucosaminyl-1,6-beta-D-glucosamine 1,4'-bisphosphate (R04657, EC 2.7.1.130). Catalysed by tetraacyldisaccharide 4'-kinase: lpxK (D3Y59_03850).
(7) 2,3,2'3'-Tetrakis(3-hydroxytetradecanoyl)-D-glucosaminyl-1,6-beta-D-glucosamine 1,4'-bisphosphate => 3-Deoxy-D-manno-octulosonyl-lipid IV(A). 2,3,2'3'-Tetrakis(3-hydroxytetradecanoyl)-D-glucosaminyl-1,6-beta-D-glucosamine 1,4'-bisphosphate + CMP-3-deoxy-D-manno-octulosonate <=> 3-Deoxy-D-manno-octulosonyl-lipid IV(A) + CMP (R04658, EC 2.4.99.12). Catalysed by 3-deoxy-D-manno-octulosonic-acid transferase: D3Y59_05595.
(8) 3-Deoxy-D-manno-octulosonyl-lipid IV(A) => KDO2-lipid IVA. 3-Deoxy-D-manno-octulosonyl-lipid IV(A) + CMP-3-deoxy-D-manno-octulosonate <=> KDO2-lipid IVA + CMP (R05074, EC 2.4.99.13). Catalysed by 3-deoxy-D-manno-octulosonic-acid transferase: D3Y59_05595.
(9) KDO2-lipid IVA => Lauroyl-KDO2-lipid IV(A). Dodecanoyl-[acyl-carrier protein] + KDO2-lipid IVA <=> Lauroyl-KDO2-lipid IV(A) + Acyl-carrier protein (R05146, EC 2.3.1.241). Catalysed by Kdo2-lipid IVA lauroyltransferase/acyltransferase: D3Y59_08675.
(10) Lauroyl-KDO2-lipid IV(A) => KDO2-lipid A. Reaction R05075. No gene is listed for this step.

## Further reactions
Octadecanoyl-[acyl-carrier protein] + H. pylori KDO2-lipid IVA <=> Stearoyl-KDO2-lipid IVA + Acyl-carrier protein (R12193, EC 2.3.1.-). Catalysed by Kdo2-lipid IVA lauroyltransferase/acyltransferase: D3Y59_08675.
3-Deoxy-D-manno-octulosonyl-lipid IV(A) + CMP-3-deoxy-D-manno-octulosonate <=> Di[3-deoxy-D-manno-octulosonyl]-lipid IV(A) + CMP (R06285, EC 2.4.99.13). Catalysed by 3-deoxy-D-manno-octulosonic-acid transferase: D3Y59_05595.

## Other genes on the map
D3Y59_17285: glycosyltransferase family 9 protein [K02843; EC 2.4.99.24]
